Pathway: Propanoate metabolism - Arthrobacter oryzae
KEGG pathway aod00640
Organism: Arthrobacter oryzae (Prokaryotes > Bacteria > Actinomycetota > Arthrobacter)
Genes are placed on KEGG's reference pathway by orthology. The organism may not use every step.
Class: Metabolism > Carbohydrate metabolism

Reactions
* Propanoyl-CoA <=> Propenoyl-CoA. Propanoyl-CoA + Oxygen <=> Propenoyl-CoA + Hydrogen peroxide (R12356, EC 1.3.3.6). Catalysed by acyl-CoA oxidase: Q8Z05_18660.
* Propenoyl-CoA <=> 3-Hydroxypropionyl-CoA. 3-Hydroxypropionyl-CoA <=> Propenoyl-CoA + H2O (R03045, EC 4.2.1.17). Catalysed by enoyl-CoA hydratase: Q8Z05_10215.
* 3-Oxopropanoate => Acetyl-CoA. 3-Oxopropanoate + CoA + NAD+ <=> Acetyl-CoA + CO2 + NADH + H+ (R00705, EC 1.2.1.18, 1.2.1.27). Catalysed by malonate-semialdehyde dehydrogenase (acetylating) / methylmalonate-semialdehyde dehydrogenase: Q8Z05_10200, Q8Z05_11140, Q8Z05_12095, Q8Z05_14455.
* 3-Oxopropanoate => Acetyl-CoA. 3-Oxopropanoate + CoA + NADP+ <=> Acetyl-CoA + CO2 + NADPH + H+ (R00706, EC 1.2.1.18). Catalysed by malonate-semialdehyde dehydrogenase (acetylating) / methylmalonate-semialdehyde dehydrogenase: Q8Z05_10200, Q8Z05_11140, Q8Z05_12095, Q8Z05_14455.
* Propanoyl-CoA => (S)-Methylmalonyl-CoA. ATP + Propanoyl-CoA + HCO3- <=> ADP + Orthophosphate + (S)-Methylmalonyl-CoA (R01859, EC 6.4.1.3). Catalysed by acetyl-CoA/propionyl-CoA/long-chain acyl-CoA carboxylase, biotin carboxylase, biotin carboxyl carrier protein: Q8Z05_14200, Q8Z05_08540; propionyl-CoA/long-chain acyl-CoA carboxylase carboxyl transferase subunit: Q8Z05_14245; acyl-CoA carboxylase epsilon subunit: Q8Z05_14240.
* Oxaloacetate + Propanoyl-CoA <=> 2-Methylcitrate. 2-Methylcitrate + CoA <=> Propanoyl-CoA + Oxaloacetate + H2O (R00931, EC 2.3.3.5). Catalysed by 2-methylcitrate synthase: Q8Z05_15395.
* 2-Methylcitrate => (Z)-But-2-ene-1,2,3-tricarboxylate. 2-Methylcitrate <=> (Z)-But-2-ene-1,2,3-tricarboxylate + H2O (R04424, EC 4.2.1.79). Catalysed by 2-methylcitrate dehydratase: Q8Z05_15405.
* (2S,3R)-3-Hydroxybutane-1,2,3-tricarboxylate <=> Succinate. (2S,3R)-3-Hydroxybutane-1,2,3-tricarboxylate <=> Pyruvate + Succinate (R00409, EC 4.1.3.30). Catalysed by methylisocitrate lyase: prpB (Q8Z05_15400).
* Propanoyl-CoA <=> Propionyladenylate. Propionyladenylate + CoA <=> AMP + Propanoyl-CoA (R00926, EC 6.2.1.1, 6.2.1.17). Catalysed by acetyl-CoA synthetase: acs (Q8Z05_03850), Q8Z05_10270, acsA (Q8Z05_10545), acs (Q8Z05_10660); propionyl-CoA synthetase: Q8Z05_15415.
* Propionyladenylate <=> Propanoate. ATP + Propanoate <=> Diphosphate + Propionyladenylate (R01354, EC 6.2.1.1, 6.2.1.17). Catalysed by acetyl-CoA synthetase: acs, Q8Z05_10270, acsA; propionyl-CoA synthetase: Q8Z05_15415.
* Propanoyl phosphate <=> Propanoyl-CoA. Propanoyl-CoA + Orthophosphate <=> Propanoyl phosphate + CoA (R00921, EC 2.3.1.8). Catalysed by phosphate acetyltransferase: pta (Q8Z05_03135).
* Thiamin diphosphate + 2-Oxobutanoate => 2-(alpha-Hydroxypropyl)thiamine diphosphate. 2-Oxobutanoate + Thiamin diphosphate <=> 2-(alpha-Hydroxypropyl)thiamine diphosphate + CO2 (R10996, EC 1.2.4.4). Catalysed by 2-oxoisovalerate dehydrogenase E1 component subunit alpha: pdhA (Q8Z05_02905), pdhA (Q8Z05_14675), pdhA (Q8Z05_07275), Q8Z05_20985; 2-oxoisovalerate dehydrogenase E1 component subunit beta: Q8Z05_02900, Q8Z05_14680, Q8Z05_07270, Q8Z05_20990.
* 2-(alpha-Hydroxypropyl)thiamine diphosphate + Enzyme N6-(lipoyl)lysine <=> Enzyme N6-(S-propyldihydrolipoyl)lysine + Thiamin diphosphate (R10997, EC 1.2.4.4). Catalysed by 2-oxoisovalerate dehydrogenase E1 component subunit alpha: pdhA, Q8Z05_20985; 2-oxoisovalerate dehydrogenase E1 component subunit beta: Q8Z05_02900, Q8Z05_14680, Q8Z05_07270, Q8Z05_20990.
* Enzyme N6-(S-propyldihydrolipoyl)lysine => Enzyme N6-(dihydrolipoyl)lysine + Propanoyl-CoA. Propanoyl-CoA + Enzyme N6-(dihydrolipoyl)lysine <=> CoA + Enzyme N6-(S-propyldihydrolipoyl)lysine (R10998, EC 2.3.1.168). Catalysed by 2-oxoisovalerate dehydrogenase E2 component (dihydrolipoyl transacylase): Q8Z05_02895, Q8Z05_14685, Q8Z05_07265.
* Enzyme N6-(dihydrolipoyl)lysine => Enzyme N6-(lipoyl)lysine. Enzyme N6-(dihydrolipoyl)lysine + NAD+ <=> Enzyme N6-(lipoyl)lysine + NADH + H+ (R07618, EC 1.8.1.4). Catalysed by dihydrolipoyl dehydrogenase: lpdA (Q8Z05_15840).
* Propanoate <=> Propanoyl phosphate. ATP + Propanoate <=> ADP + Propanoyl phosphate (R01353, EC 2.7.2.1). Catalysed by acetate kinase: Q8Z05_03125.
* beta-Alanine <=> 3-Oxopropanoate. beta-Alanine + 2-Oxoglutarate <=> 3-Oxopropanoate + L-Glutamate (R00908, EC 2.6.1.19). Catalysed by 4-aminobutyrate aminotransferase / (S)-3-amino-2-methylpropionate transaminase / 5-aminovalerate transaminase: gabT (Q8Z05_02370).
* Acetyl-CoA => Malonyl-CoA. ATP + Acetyl-CoA + HCO3- <=> ADP + Orthophosphate + Malonyl-CoA (R00742, EC 6.4.1.2). Catalysed by acetyl-CoA/propionyl-CoA/long-chain acyl-CoA carboxylase, biotin carboxylase, biotin carboxyl carrier protein: Q8Z05_14200, Q8Z05_08540.
* (S)-Methylmalonate semialdehyde => Propanoyl-CoA. (S)-Methylmalonate semialdehyde + CoA + NAD+ <=> Propanoyl-CoA + CO2 + NADH + H+ (R00935, EC 1.2.1.27). Catalysed by malonate-semialdehyde dehydrogenase (acetylating) / methylmalonate-semialdehyde dehydrogenase: Q8Z05_10200, Q8Z05_11140, Q8Z05_12095, Q8Z05_14455.
* Succinate <=> Succinyl-CoA. ATP + Succinate + CoA <=> ADP + Orthophosphate + Succinyl-CoA (R00405, EC 6.2.1.5). Catalysed by succinyl-CoA synthetase alpha subunit: sucD (Q8Z05_12055); succinyl-CoA synthetase beta subunit: sucC (Q8Z05_12050).
* 2-Hydroxybutanoic acid <=> 2-Oxobutanoate. 2-Hydroxybutanoic acid + NAD+ <=> 2-Oxobutanoate + NADH + H+ (R01000, EC 1.1.1.27). Catalysed by L-lactate dehydrogenase: Q8Z05_07025.

Modules complete in this genome
* Methylcitrate cycle (M00982)
